Organism: Oryza glaberrima
Source: PlantRegMap (part 9 of 16)

Genes with the motif in their promoter, continued:
ORGLA03G0277100, ORGLA03G0277200, ORGLA03G0277400, ORGLA03G0277700, ORGLA03G0277800, ORGLA03G0278000, ORGLA03G0278300, ORGLA03G0278400, ORGLA03G0279100, ORGLA03G0279300, ORGLA03G0279500, ORGLA03G0279600, ORGLA03G0279700, ORGLA03G0279800, ORGLA03G0279900, ORGLA03G0280000, ORGLA03G0280100, ORGLA03G0280200, ORGLA03G0280300, ORGLA03G0280400, ORGLA03G0281200, ORGLA03G0281300, ORGLA03G0281400, ORGLA03G0281500, ORGLA03G0281700,
ORGLA03G0281800, ORGLA03G0281900, ORGLA03G0282100, ORGLA03G0282200, ORGLA03G0282400, ORGLA03G0282500, ORGLA03G0282800, ORGLA03G0283100, ORGLA03G0283300, ORGLA03G0283500, ORGLA03G0283600, ORGLA03G0283700, ORGLA03G0283800, ORGLA03G0283900, ORGLA03G0284400, ORGLA03G0284600, ORGLA03G0284700, ORGLA03G0284900, ORGLA03G0285000, ORGLA03G0285100, ORGLA03G0285200, ORGLA03G0285300, ORGLA03G0285400, ORGLA03G0285700, ORGLA03G0285900,
ORGLA03G0286000, ORGLA03G0286200, ORGLA03G0286300, ORGLA03G0286400, ORGLA03G0287300, ORGLA03G0287400, ORGLA03G0287600, ORGLA03G0287700, ORGLA03G0287900, ORGLA03G0288000, ORGLA03G0288100, ORGLA03G0288200, ORGLA03G0288400, ORGLA03G0288500, ORGLA03G0288800, ORGLA03G0289000, ORGLA03G0289300, ORGLA03G0289600, ORGLA03G0289800, ORGLA03G0289900, ORGLA03G0290100, ORGLA03G0290200, ORGLA03G0290300, ORGLA03G0290400, ORGLA03G0290500,
ORGLA03G0290600, ORGLA03G0290800, ORGLA03G0291000, ORGLA03G0291100, ORGLA03G0291200, ORGLA03G0291300, ORGLA03G0291600, ORGLA03G0291700, ORGLA03G0291800, ORGLA03G0292100, ORGLA03G0292300, ORGLA03G0292500, ORGLA03G0292900, ORGLA03G0293000, ORGLA03G0293100, ORGLA03G0293300, ORGLA03G0293400, ORGLA03G0293500, ORGLA03G0293600, ORGLA03G0293700, ORGLA03G0293900, ORGLA03G0294000, ORGLA03G0294200, ORGLA03G0294300, ORGLA03G0294500,
ORGLA03G0294600, ORGLA03G0294800, ORGLA03G0295100, ORGLA03G0295300, ORGLA03G0295400, ORGLA03G0295700, ORGLA03G0295900, ORGLA03G0296000, ORGLA03G0296200, ORGLA03G0296400, ORGLA03G0296800, ORGLA03G0296900, ORGLA03G0297000, ORGLA03G0297100, ORGLA03G0297200, ORGLA03G0297400, ORGLA03G0297700, ORGLA03G0298200, ORGLA03G0298300, ORGLA03G0298500, ORGLA03G0298700, ORGLA03G0299300, ORGLA03G0299600, ORGLA03G0299700, ORGLA03G0299800,
ORGLA03G0300000, ORGLA03G0300200, ORGLA03G0300300, ORGLA03G0300600, ORGLA03G0301200, ORGLA03G0301400, ORGLA03G0301500, ORGLA03G0301600, ORGLA03G0301700, ORGLA03G0301800, ORGLA03G0301900, ORGLA03G0302000, ORGLA03G0302100, ORGLA03G0302200, ORGLA03G0302400, ORGLA03G0302500, ORGLA03G0302600, ORGLA03G0302700, ORGLA03G0302900, ORGLA03G0303000, ORGLA03G0303300, ORGLA03G0303400, ORGLA03G0303500, ORGLA03G0303600, ORGLA03G0304300,
ORGLA03G0304400, ORGLA03G0304600, ORGLA03G0304700, ORGLA03G0304800, ORGLA03G0304900, ORGLA03G0305000, ORGLA03G0305100, ORGLA03G0305300, ORGLA03G0305400, ORGLA03G0305700, ORGLA03G0305800, ORGLA03G0305900, ORGLA03G0306000, ORGLA03G0306200, ORGLA03G0306400, ORGLA03G0306500, ORGLA03G0306600, ORGLA03G0306800, ORGLA03G0306900, ORGLA03G0307000, ORGLA03G0307100, ORGLA03G0307300, ORGLA03G0307400, ORGLA03G0307500, ORGLA03G0307600,
ORGLA03G0307700, ORGLA03G0307800, ORGLA03G0308000, ORGLA03G0308100, ORGLA03G0308200, ORGLA03G0308400, ORGLA03G0308500, ORGLA03G0308600, ORGLA03G0308700, ORGLA03G0308800, ORGLA03G0309000, ORGLA03G0309200, ORGLA03G0309300, ORGLA03G0309500, ORGLA03G0309700, ORGLA03G0309900, ORGLA03G0310000, ORGLA03G0310100, ORGLA03G0310200, ORGLA03G0310500, ORGLA03G0310600, ORGLA03G0310700, ORGLA03G0311000, ORGLA03G0311200, ORGLA03G0311600,
ORGLA03G0311700, ORGLA03G0312000, ORGLA03G0312100, ORGLA03G0312200, ORGLA03G0312300, ORGLA03G0312400, ORGLA03G0312500, ORGLA03G0312600, ORGLA03G0312700, ORGLA03G0312900, ORGLA03G0313000, ORGLA03G0313100, ORGLA03G0313200, ORGLA03G0313300, ORGLA03G0313500, ORGLA03G0313600, ORGLA03G0313700, ORGLA03G0313900, ORGLA03G0314000, ORGLA03G0314200, ORGLA03G0314300, ORGLA03G0314400, ORGLA03G0314700, ORGLA03G0314800, ORGLA03G0314900,
ORGLA03G0315000, ORGLA03G0315100, ORGLA03G0315200, ORGLA03G0315800, ORGLA03G0315900, ORGLA03G0316000, ORGLA03G0316100, ORGLA03G0316200, ORGLA03G0316400, ORGLA03G0316500, ORGLA03G0316600, ORGLA03G0316700, ORGLA03G0316800, ORGLA03G0317000, ORGLA03G0317100, ORGLA03G0317300, ORGLA03G0317400, ORGLA03G0317600, ORGLA03G0318000, ORGLA03G0318300, ORGLA03G0318500, ORGLA03G0318600, ORGLA03G0318700, ORGLA03G0318800, ORGLA03G0319000,
ORGLA03G0319200, ORGLA03G0319300, ORGLA03G0319400, ORGLA03G0319500, ORGLA03G0319900, ORGLA03G0320000, ORGLA03G0320100, ORGLA03G0320300, ORGLA03G0320400, ORGLA03G0320500, ORGLA03G0320600, ORGLA03G0320700, ORGLA03G0320800, ORGLA03G0320900, ORGLA03G0321000, ORGLA03G0321300, ORGLA03G0321500, ORGLA03G0321600, ORGLA03G0321700, ORGLA03G0321800, ORGLA03G0322000, ORGLA03G0322100, ORGLA03G0322300, ORGLA03G0322400, ORGLA03G0322500,
ORGLA03G0322800, ORGLA03G0323000, ORGLA03G0323200, ORGLA03G0323500, ORGLA03G0323600, ORGLA03G0323700, ORGLA03G0324100, ORGLA03G0324200, ORGLA03G0324400, ORGLA03G0324500, ORGLA03G0324600, ORGLA03G0324800, ORGLA03G0324900, ORGLA03G0325000, ORGLA03G0325100, ORGLA03G0325400, ORGLA03G0325500, ORGLA03G0325600, ORGLA03G0325900, ORGLA03G0326100, ORGLA03G0326400, ORGLA03G0326600, ORGLA03G0326700, ORGLA03G0326800, ORGLA03G0326900,
ORGLA03G0327300, ORGLA03G0327600, ORGLA03G0327800, ORGLA03G0327900, ORGLA03G0328000, ORGLA03G0328100, ORGLA03G0328200, ORGLA03G0328300, ORGLA03G0328400, ORGLA03G0328600, ORGLA03G0328700, ORGLA03G0328800, ORGLA03G0329100, ORGLA03G0329200, ORGLA03G0329300, ORGLA03G0329500, ORGLA03G0329900, ORGLA03G0330000, ORGLA03G0330100, ORGLA03G0330700, ORGLA03G0330900, ORGLA03G0331100, ORGLA03G0331200, ORGLA03G0331400, ORGLA03G0331500,
ORGLA03G0331700, ORGLA03G0332000, ORGLA03G0332100, ORGLA03G0332400, ORGLA03G0332500, ORGLA03G0332600, ORGLA03G0332800, ORGLA03G0333200, ORGLA03G0333500, ORGLA03G0333600, ORGLA03G0333700, ORGLA03G0333800, ORGLA03G0334100, ORGLA03G0334200, ORGLA03G0334300, ORGLA03G0334400, ORGLA03G0334500, ORGLA03G0334600, ORGLA03G0335000, ORGLA03G0335100, ORGLA03G0335200, ORGLA03G0335300, ORGLA03G0335400, ORGLA03G0335500, ORGLA03G0335700,
ORGLA03G0335900, ORGLA03G0336200, ORGLA03G0336300, ORGLA03G0336500, ORGLA03G0336600, ORGLA03G0336700, ORGLA03G0336800, ORGLA03G0337100, ORGLA03G0337200, ORGLA03G0337300, ORGLA03G0337400, ORGLA03G0337500, ORGLA03G0337700, ORGLA03G0337900, ORGLA03G0338000, ORGLA03G0338100, ORGLA03G0338200, ORGLA03G0338400, ORGLA03G0338800, ORGLA03G0338900, ORGLA03G0339000, ORGLA03G0339100, ORGLA03G0339200, ORGLA03G0339300, ORGLA03G0339500,
ORGLA03G0339600, ORGLA03G0339700, ORGLA03G0339800, ORGLA03G0340000, ORGLA03G0340100, ORGLA03G0340300, ORGLA03G0340600, ORGLA03G0340800, ORGLA03G0341000, ORGLA03G0341300, ORGLA03G0341400, ORGLA03G0341600, ORGLA03G0341900, ORGLA03G0342000, ORGLA03G0342300, ORGLA03G0342500, ORGLA03G0342600, ORGLA03G0342700, ORGLA03G0342900, ORGLA03G0343000, ORGLA03G0343100, ORGLA03G0343200, ORGLA03G0343400, ORGLA03G0343600, ORGLA03G0343700,
ORGLA03G0343900, ORGLA03G0344100, ORGLA03G0344200, ORGLA03G0344500, ORGLA03G0344700, ORGLA03G0344800, ORGLA03G0345100, ORGLA03G0345200, ORGLA03G0345300, ORGLA03G0345400, ORGLA03G0345600, ORGLA03G0345700, ORGLA03G0345900, ORGLA03G0346000, ORGLA03G0346400, ORGLA03G0346500, ORGLA03G0346600, ORGLA03G0346800, ORGLA03G0346900, ORGLA03G0347000, ORGLA03G0347600, ORGLA03G0347700, ORGLA03G0347900, ORGLA03G0348000, ORGLA03G0348200,
ORGLA03G0348300, ORGLA03G0348400, ORGLA03G0348500, ORGLA03G0348600, ORGLA03G0348800, ORGLA03G0348900, ORGLA03G0349000, ORGLA03G0349100, ORGLA03G0349200, ORGLA03G0349300, ORGLA03G0349400, ORGLA03G0349500, ORGLA03G0349600, ORGLA03G0349700, ORGLA03G0349800, ORGLA03G0349900, ORGLA03G0350000, ORGLA03G0350200, ORGLA03G0350300, ORGLA03G0350400, ORGLA03G0350500, ORGLA03G0350700, ORGLA03G0350800, ORGLA03G0350900, ORGLA03G0351000,
ORGLA03G0351100, ORGLA03G0351200, ORGLA03G0351300, ORGLA03G0351500, ORGLA03G0351700, ORGLA03G0351800, ORGLA03G0351900, ORGLA03G0352000, ORGLA03G0352100, ORGLA03G0352200, ORGLA03G0352400, ORGLA03G0352500, ORGLA03G0352600, ORGLA03G0352700, ORGLA03G0352800, ORGLA03G0353300, ORGLA03G0353400, ORGLA03G0353500, ORGLA03G0353800, ORGLA03G0353900, ORGLA03G0354000, ORGLA03G0354300, ORGLA03G0354400, ORGLA03G0354500, ORGLA03G0354700,
ORGLA03G0355200, ORGLA03G0355500, ORGLA03G0355600, ORGLA03G0355700, ORGLA03G0355800, ORGLA03G0356100, ORGLA03G0356200, ORGLA03G0356300, ORGLA03G0356400, ORGLA03G0356500, ORGLA03G0356700, ORGLA03G0356800, ORGLA03G0356900, ORGLA03G0357000, ORGLA03G0357200, ORGLA03G0357300, ORGLA03G0357600, ORGLA03G0357700, ORGLA03G0357800, ORGLA03G0357900, ORGLA03G0358000, ORGLA03G0358100, ORGLA03G0358400, ORGLA03G0358500, ORGLA03G0358700,
ORGLA03G0358800, ORGLA03G0359000, ORGLA03G0359300, ORGLA03G0359500, ORGLA03G0359600, ORGLA03G0359700, ORGLA03G0359800, ORGLA03G0359900, ORGLA03G0360000, ORGLA03G0360100, ORGLA03G0360200, ORGLA03G0360300, ORGLA03G0360400, ORGLA03G0360500, ORGLA03G0360600, ORGLA03G0360800, ORGLA03G0361000, ORGLA03G0361100, ORGLA03G0361200, ORGLA03G0361300, ORGLA03G0361400, ORGLA03G0361500, ORGLA03G0361600, ORGLA03G0361700, ORGLA03G0361800,
ORGLA03G0362000, ORGLA03G0362100, ORGLA03G0362200, ORGLA03G0362300, ORGLA03G0362400, ORGLA03G0362500, ORGLA03G0362900, ORGLA03G0363000, ORGLA03G0363100, ORGLA03G0363200, ORGLA03G0363300, ORGLA03G0363400, ORGLA03G0363800, ORGLA03G0364100, ORGLA03G0364300, ORGLA03G0364500, ORGLA03G0364700, ORGLA03G0364800, ORGLA03G0364900, ORGLA03G0365200, ORGLA03G0365300, ORGLA03G0365400, ORGLA03G0365500, ORGLA03G0365600, ORGLA03G0365700,
ORGLA03G0365800, ORGLA03G0365900, ORGLA03G0366000, ORGLA03G0366100, ORGLA03G0366300, ORGLA03G0366400, ORGLA03G0366500, ORGLA03G0366700, ORGLA03G0367000, ORGLA03G0367100, ORGLA03G0367200, ORGLA03G0367300, ORGLA03G0367700, ORGLA03G0367800, ORGLA03G0368100, ORGLA03G0368200, ORGLA03G0368400, ORGLA03G0368600, ORGLA03G0368700, ORGLA03G0368900, ORGLA03G0369000, ORGLA03G0369100, ORGLA03G0369200, ORGLA03G0369500, ORGLA03G0369700,
ORGLA03G0370000, ORGLA03G0370200, ORGLA03G0370300, ORGLA03G0370400, ORGLA03G0370600, ORGLA03G0370800, ORGLA03G0370900, ORGLA03G0371000, ORGLA03G0371100, ORGLA03G0371200, ORGLA03G0371300, ORGLA03G0371600, ORGLA03G0371700, ORGLA03G0371800, ORGLA03G0371900, ORGLA03G0372000, ORGLA03G0372200, ORGLA03G0372300, ORGLA03G0372400, ORGLA03G0372700, ORGLA03G0372800, ORGLA03G0373000, ORGLA03G0373400, ORGLA03G0373600, ORGLA03G0373800,
ORGLA03G0373900, ORGLA03G0374000, ORGLA03G0374100, ORGLA03G0374300, ORGLA03G0374400, ORGLA03G0374600, ORGLA03G0374700, ORGLA03G0374900, ORGLA03G0375200, ORGLA03G0375300, ORGLA03G0375400, ORGLA03G0375500, ORGLA03G0376100, ORGLA03G0376200, ORGLA03G0376300, ORGLA03G0376400, ORGLA03G0376600, ORGLA03G0376800, ORGLA03G0376900, ORGLA03G0377000, ORGLA03G0377600, ORGLA03G0377700, ORGLA03G0377800, ORGLA03G0378000, ORGLA03G0378200,
ORGLA03G0378500, ORGLA03G0378600, ORGLA03G0378700, ORGLA03G0378900, ORGLA03G0379000, ORGLA03G0379100, ORGLA03G0379600, ORGLA03G0379700, ORGLA03G0379800, ORGLA03G0379900, ORGLA03G0380000, ORGLA03G0380100, ORGLA03G0380200, ORGLA03G0380300, ORGLA03G0380500, ORGLA03G0380600, ORGLA03G0380900, ORGLA03G0381000, ORGLA03G0381100, ORGLA03G0381200, ORGLA03G0381300, ORGLA03G0381600, ORGLA03G0381700, ORGLA03G0382200, ORGLA03G0382400,
ORGLA03G0382500, ORGLA03G0382600, ORGLA03G0382700, ORGLA03G0382900, ORGLA03G0383000, ORGLA03G0383200, ORGLA03G0383300, ORGLA03G0383600, ORGLA03G0384100, ORGLA03G0384600, ORGLA03G0384800, ORGLA03G0384900, ORGLA03G0385000, ORGLA03G0385100, ORGLA03G0385300, ORGLA03G0385500, ORGLA03G0385600, ORGLA03G0385800, ORGLA03G0386000, ORGLA03G0386200, ORGLA03G0386300, ORGLA03G0386400, ORGLA03G0386500, ORGLA03G0386600, ORGLA03G0386700,
ORGLA03G0386800, ORGLA03G0386900, ORGLA03G0387100, ORGLA03G0387200, ORGLA03G0387300, ORGLA03G0387600, ORGLA03G0387700, ORGLA03G0387900, ORGLA03G0388100, ORGLA03G0388200, ORGLA03G0388300, ORGLA03G0388900, ORGLA03G0389100, ORGLA03G0389300, ORGLA03G0389400, ORGLA03G0389500, ORGLA03G0389800, ORGLA03G0390000, ORGLA03G0390100, ORGLA03G0390200, ORGLA03G0390400, ORGLA03G0390500, ORGLA03G0390700, ORGLA03G0391000, ORGLA03G0391100,
ORGLA03G0391400, ORGLA03G0391500, ORGLA03G0392000, ORGLA03G0392100, ORGLA03G0392500, ORGLA03G0392900, ORGLA03G0393400, ORGLA03G0393500, ORGLA03G0393600, ORGLA03G0393700, ORGLA03G0393900, ORGLA03G0400200, ORGLA03G0400900, ORGLA03G0401100, ORGLA03G0401200, ORGLA03G0401400, ORGLA03G0401500, ORGLA03G0401600, ORGLA03G0402000, ORGLA03G0402300, ORGLA03G0402500, ORGLA03G0402900, ORGLA03G0403400, ORGLA03G0403500, ORGLA03G0403600,
ORGLA03G0403700, ORGLA03G0403800, ORGLA03G0403900, ORGLA03G0404100, ORGLA03G0404400, ORGLA03G0404700, ORGLA03G0404900, ORGLA03G0405000, ORGLA03G0405200, ORGLA03G0405300, ORGLA03G0405400, ORGLA03G0405600, ORGLA03G0405700, ORGLA03G0405800, ORGLA03G0405900, ORGLA03G0406100, ORGLA03G0406400, ORGLA03G0407300, ORGLA03G0407400, ORGLA03G0407500, ORGLA03G0407700, ORGLA03G0407900, ORGLA03G0408200, ORGLA03G0408300, ORGLA03G0408500,
ORGLA03G0408700, ORGLA03G0408900, ORGLA03G0409000, ORGLA03G0409100, ORGLA03G0409300, ORGLA03G0409500, ORGLA03G0409700, ORGLA03G0409800, ORGLA03G0410000, ORGLA03G0410200, ORGLA03G0410400, ORGLA03G0410600, ORGLA03G0410700, ORGLA03G0410900, ORGLA03G0411000, ORGLA03G0411200, ORGLA03G0411300, ORGLA03G0411400, ORGLA03G0411500, ORGLA03G0411600, ORGLA03G0411800, ORGLA03G0412100, ORGLA03G0412200, ORGLA03G0412300, ORGLA03G0412400,
ORGLA03G0412600, ORGLA03G0412800, ORGLA03G0412900, ORGLA03G0413000, ORGLA03G0413100, ORGLA03G0413300, ORGLA03G0413700, ORGLA03G0413900, ORGLA03G0414000, ORGLA03G0414300, ORGLA03G0414500, ORGLA03G0414600, ORGLA03G0415000, ORGLA03G0415500, ORGLA03G0415600, ORGLA03G0416000, ORGLA03G0416200, ORGLA03G0416300, ORGLA03G0416600, ORGLA03G0416700, ORGLA03G0417100, ORGLA03G0417400, ORGLA04G0000100, ORGLA04G0000400, ORGLA04G0000700,
ORGLA04G0000900, ORGLA04G0001000, ORGLA04G0001100, ORGLA04G0001300, ORGLA04G0001400, ORGLA04G0001500, ORGLA04G0002000, ORGLA04G0002500, ORGLA04G0002600, ORGLA04G0003400, ORGLA04G0003500, ORGLA04G0003700, ORGLA04G0004100, ORGLA04G0004200, ORGLA04G0004500, ORGLA04G0004800, ORGLA04G0004900, ORGLA04G0005000, ORGLA04G0005100, ORGLA04G0005200, ORGLA04G0005300, ORGLA04G0005600, ORGLA04G0005800, ORGLA04G0005900, ORGLA04G0006000,
ORGLA04G0006100, ORGLA04G0006200, ORGLA04G0006300, ORGLA04G0006500, ORGLA04G0006600, ORGLA04G0006700, ORGLA04G0006900, ORGLA04G0007000, ORGLA04G0007200, ORGLA04G0007300, ORGLA04G0007400, ORGLA04G0007500, ORGLA04G0007600, ORGLA04G0007700, ORGLA04G0008000, ORGLA04G0008200, ORGLA04G0009600, ORGLA04G0009800, ORGLA04G0010300, ORGLA04G0010500, ORGLA04G0010600, ORGLA04G0010800, ORGLA04G0011200, ORGLA04G0011300, ORGLA04G0011400,
ORGLA04G0011500, ORGLA04G0011900, ORGLA04G0012000, ORGLA04G0012400, ORGLA04G0012700, ORGLA04G0012900, ORGLA04G0013000, ORGLA04G0013100, ORGLA04G0013500, ORGLA04G0014400, ORGLA04G0014500, ORGLA04G0014700, ORGLA04G0015300, ORGLA04G0015400, ORGLA04G0015600, ORGLA04G0015700, ORGLA04G0015800, ORGLA04G0016100, ORGLA04G0016600, ORGLA04G0016700, ORGLA04G0017000, ORGLA04G0017200, ORGLA04G0018100, ORGLA04G0018600, ORGLA04G0018700,
ORGLA04G0018900, ORGLA04G0019200, ORGLA04G0019400, ORGLA04G0019600, ORGLA04G0019800, ORGLA04G0020100, ORGLA04G0021100, ORGLA04G0021200, ORGLA04G0021300, ORGLA04G0021600, ORGLA04G0021700, ORGLA04G0021800, ORGLA04G0021900, ORGLA04G0022100, ORGLA04G0022200, ORGLA04G0022300, ORGLA04G0022600, ORGLA04G0022700, ORGLA04G0022800, ORGLA04G0023000, ORGLA04G0023200, ORGLA04G0023400, ORGLA04G0024200, ORGLA04G0024600, ORGLA04G0025000,
ORGLA04G0025600, ORGLA04G0025700, ORGLA04G0026400, ORGLA04G0026500, ORGLA04G0026800, ORGLA04G0027000, ORGLA04G0027100, ORGLA04G0027200, ORGLA04G0027400, ORGLA04G0027700, ORGLA04G0028000, ORGLA04G0028600, ORGLA04G0029100, ORGLA04G0029400, ORGLA04G0030000, ORGLA04G0030400, ORGLA04G0030500, ORGLA04G0030600, ORGLA04G0030700, ORGLA04G0030900, ORGLA04G0031000, ORGLA04G0031400, ORGLA04G0031600, ORGLA04G0031700, ORGLA04G0032000,
ORGLA04G0032300, ORGLA04G0032800, ORGLA04G0032900, ORGLA04G0033600, ORGLA04G0033800, ORGLA04G0033900, ORGLA04G0034000, ORGLA04G0034200, ORGLA04G0034400, ORGLA04G0034800, ORGLA04G0034900, ORGLA04G0035100, ORGLA04G0035400, ORGLA04G0035500, ORGLA04G0037200, ORGLA04G0037300, ORGLA04G0037700, ORGLA04G0037900, ORGLA04G0038000, ORGLA04G0038200, ORGLA04G0038300, ORGLA04G0038400, ORGLA04G0038500, ORGLA04G0038600, ORGLA04G0038800,
ORGLA04G0038900, ORGLA04G0039000, ORGLA04G0039100, ORGLA04G0039300, ORGLA04G0039600, ORGLA04G0039900, ORGLA04G0040000, ORGLA04G0040200, ORGLA04G0040400, ORGLA04G0040600, ORGLA04G0040700, ORGLA04G0041200, ORGLA04G0041300, ORGLA04G0041500, ORGLA04G0041600, ORGLA04G0041700, ORGLA04G0041800, ORGLA04G0042300, ORGLA04G0042400, ORGLA04G0042500, ORGLA04G0042600, ORGLA04G0042700, ORGLA04G0042800, ORGLA04G0043100, ORGLA04G0043700,
ORGLA04G0044000, ORGLA04G0044300, ORGLA04G0044400, ORGLA04G0045000, ORGLA04G0045200, ORGLA04G0045300, ORGLA04G0045400, ORGLA04G0045500, ORGLA04G0045800, ORGLA04G0046000, ORGLA04G0046200, ORGLA04G0046300, ORGLA04G0046400, ORGLA04G0046500, ORGLA04G0046700, ORGLA04G0046900, ORGLA04G0047100, ORGLA04G0047200, ORGLA04G0047300, ORGLA04G0047600, ORGLA04G0047700, ORGLA04G0047800, ORGLA04G0048000, ORGLA04G0048100, ORGLA04G0048200,
ORGLA04G0048700, ORGLA04G0048800, ORGLA04G0049100, ORGLA04G0049200, ORGLA04G0049300, ORGLA04G0049500, ORGLA04G0049800, ORGLA04G0050000, ORGLA04G0050100, ORGLA04G0050200, ORGLA04G0050300, ORGLA04G0050700, ORGLA04G0050800, ORGLA04G0051500, ORGLA04G0051700, ORGLA04G0051900, ORGLA04G0052100, ORGLA04G0052400, ORGLA04G0052600, ORGLA04G0052700, ORGLA04G0052900, ORGLA04G0053000, ORGLA04G0053300, ORGLA04G0053400, ORGLA04G0053900,
ORGLA04G0054000, ORGLA04G0054100, ORGLA04G0054200, ORGLA04G0054300, ORGLA04G0054400, ORGLA04G0054700, ORGLA04G0055100, ORGLA04G0055300, ORGLA04G0055400, ORGLA04G0055500, ORGLA04G0055800, ORGLA04G0056400, ORGLA04G0056700, ORGLA04G0056900, ORGLA04G0057100, ORGLA04G0057300, ORGLA04G0057600, ORGLA04G0057700, ORGLA04G0057900, ORGLA04G0058200, ORGLA04G0058400, ORGLA04G0058600, ORGLA04G0058800, ORGLA04G0058900, ORGLA04G0059400,
ORGLA04G0059500, ORGLA04G0059700, ORGLA04G0059800, ORGLA04G0059900, ORGLA04G0060000, ORGLA04G0060200, ORGLA04G0060800, ORGLA04G0061300, ORGLA04G0062200, ORGLA04G0062300, ORGLA04G0062600, ORGLA04G0062700, ORGLA04G0063800, ORGLA04G0064500, ORGLA04G0064600, ORGLA04G0065500, ORGLA04G0066500, ORGLA04G0067000, ORGLA04G0067300, ORGLA04G0067500, ORGLA04G0067600, ORGLA04G0067800, ORGLA04G0067900, ORGLA04G0068000, ORGLA04G0068100,
ORGLA04G0068200, ORGLA04G0068300, ORGLA04G0068400, ORGLA04G0068500, ORGLA04G0068700, ORGLA04G0068800, ORGLA04G0068900, ORGLA04G0069000, ORGLA04G0069200, ORGLA04G0069300, ORGLA04G0069600, ORGLA04G0069700, ORGLA04G0069800, ORGLA04G0069900, ORGLA04G0070300, ORGLA04G0070400, ORGLA04G0070600, ORGLA04G0070700, ORGLA04G0070900, ORGLA04G0071500, ORGLA04G0071700, ORGLA04G0071800, ORGLA04G0071900, ORGLA04G0072000, ORGLA04G0072200,
ORGLA04G0072300, ORGLA04G0072400, ORGLA04G0072600, ORGLA04G0072700, ORGLA04G0073000, ORGLA04G0073100, ORGLA04G0073300, ORGLA04G0073400, ORGLA04G0073500, ORGLA04G0073600, ORGLA04G0073700, ORGLA04G0073800, ORGLA04G0074300, ORGLA04G0074400, ORGLA04G0074600, ORGLA04G0074800, ORGLA04G0074900, ORGLA04G0075000, ORGLA04G0075500, ORGLA04G0075800, ORGLA04G0075900, ORGLA04G0076000, ORGLA04G0076100, ORGLA04G0076500, ORGLA04G0076600,
ORGLA04G0076700, ORGLA04G0076800, ORGLA04G0077000, ORGLA04G0077100, ORGLA04G0077300, ORGLA04G0077400, ORGLA04G0077500, ORGLA04G0077700, ORGLA04G0077800, ORGLA04G0077900, ORGLA04G0078000, ORGLA04G0078300, ORGLA04G0078500, ORGLA04G0078800, ORGLA04G0078900, ORGLA04G0079100, ORGLA04G0079200, ORGLA04G0079400, ORGLA04G0079600, ORGLA04G0079900, ORGLA04G0080000, ORGLA04G0080100, ORGLA04G0080200, ORGLA04G0080300, ORGLA04G0080400,
ORGLA04G0080600, ORGLA04G0080700, ORGLA04G0080800, ORGLA04G0080900, ORGLA04G0081100, ORGLA04G0081200, ORGLA04G0081300, ORGLA04G0081500, ORGLA04G0082200, ORGLA04G0082500, ORGLA04G0082800, ORGLA04G0083200, ORGLA04G0083300, ORGLA04G0083400, ORGLA04G0084000, ORGLA04G0084200, ORGLA04G0084600, ORGLA04G0084700, ORGLA04G0084800, ORGLA04G0085200, ORGLA04G0085300, ORGLA04G0085400, ORGLA04G0085500, ORGLA04G0085600, ORGLA04G0085900,
ORGLA04G0086100, ORGLA04G0086200, ORGLA04G0086500, ORGLA04G0086900, ORGLA04G0087000, ORGLA04G0087100, ORGLA04G0087200, ORGLA04G0087300, ORGLA04G0087500, ORGLA04G0087600, ORGLA04G0087700, ORGLA04G0087900, ORGLA04G0088000, ORGLA04G0088300, ORGLA04G0088600, ORGLA04G0088800, ORGLA04G0088900, ORGLA04G0089100, ORGLA04G0089300, ORGLA04G0089500, ORGLA04G0089600, ORGLA04G0089700, ORGLA04G0089900, ORGLA04G0090000, ORGLA04G0090100,
ORGLA04G0090200, ORGLA04G0090300, ORGLA04G0090400, ORGLA04G0090500, ORGLA04G0090600, ORGLA04G0090800, ORGLA04G0091000, ORGLA04G0091100, ORGLA04G0091200, ORGLA04G0091300, ORGLA04G0091400, ORGLA04G0091500, ORGLA04G0091600, ORGLA04G0091800, ORGLA04G0092000, ORGLA04G0092100, ORGLA04G0092200, ORGLA04G0092300, ORGLA04G0092600, ORGLA04G0092800, ORGLA04G0092900, ORGLA04G0093000, ORGLA04G0093100, ORGLA04G0093400, ORGLA04G0093600,
ORGLA04G0094400, ORGLA04G0094600, ORGLA04G0094700, ORGLA04G0094900, ORGLA04G0095000, ORGLA04G0095100, ORGLA04G0095200, ORGLA04G0095300, ORGLA04G0095500, ORGLA04G0095700, ORGLA04G0095800, ORGLA04G0095900, ORGLA04G0096100, ORGLA04G0096300, ORGLA04G0096600, ORGLA04G0096800, ORGLA04G0097100, ORGLA04G0097400, ORGLA04G0097700, ORGLA04G0097800, ORGLA04G0098000, ORGLA04G0098100, ORGLA04G0098200, ORGLA04G0098500, ORGLA04G0098600,
ORGLA04G0098700, ORGLA04G0098800, ORGLA04G0099000, ORGLA04G0099300, ORGLA04G0099500, ORGLA04G0099700, ORGLA04G0099800, ORGLA04G0099900, ORGLA04G0100100, ORGLA04G0100300, ORGLA04G0100400, ORGLA04G0100500, ORGLA04G0100600, ORGLA04G0100800, ORGLA04G0100900, ORGLA04G0101000, ORGLA04G0101100, ORGLA04G0101300, ORGLA04G0101500, ORGLA04G0102000, ORGLA04G0102100, ORGLA04G0102200, ORGLA04G0102300, ORGLA04G0102400, ORGLA04G0102500,
ORGLA04G0102900, ORGLA04G0103000, ORGLA04G0103100, ORGLA04G0103600, ORGLA04G0103800, ORGLA04G0104000, ORGLA04G0104100, ORGLA04G0104300, ORGLA04G0104400, ORGLA04G0104500, ORGLA04G0104600, ORGLA04G0104700, ORGLA04G0104800, ORGLA04G0104900, ORGLA04G0105100, ORGLA04G0105300, ORGLA04G0105400, ORGLA04G0105700, ORGLA04G0105800, ORGLA04G0105900, ORGLA04G0106000, ORGLA04G0106300, ORGLA04G0106400, ORGLA04G0106500, ORGLA04G0106600,
ORGLA04G0106800, ORGLA04G0106900, ORGLA04G0107000, ORGLA04G0107200, ORGLA04G0107300, ORGLA04G0107400, ORGLA04G0107500, ORGLA04G0107600, ORGLA04G0107700, ORGLA04G0107800, ORGLA04G0107900, ORGLA04G0108000, ORGLA04G0108200, ORGLA04G0108300, ORGLA04G0108400, ORGLA04G0108600, ORGLA04G0108800, ORGLA04G0108900, ORGLA04G0109000, ORGLA04G0109500, ORGLA04G0109600, ORGLA04G0109800, ORGLA04G0109900, ORGLA04G0110200, ORGLA04G0110300,
ORGLA04G0110400, ORGLA04G0110500, ORGLA04G0110600, ORGLA04G0110800, ORGLA04G0110900, ORGLA04G0111000, ORGLA04G0111200, ORGLA04G0111300, ORGLA04G0111800, ORGLA04G0111900, ORGLA04G0112000, ORGLA04G0112100, ORGLA04G0112300, ORGLA04G0112400, ORGLA04G0112600, ORGLA04G0112800, ORGLA04G0112900, ORGLA04G0113100, ORGLA04G0113200, ORGLA04G0113900, ORGLA04G0114000, ORGLA04G0114100, ORGLA04G0114200, ORGLA04G0114300, ORGLA04G0114400,
ORGLA04G0114500, ORGLA04G0114700, ORGLA04G0114800, ORGLA04G0115000, ORGLA04G0115100, ORGLA04G0115300, ORGLA04G0115400, ORGLA04G0115500, ORGLA04G0115600, ORGLA04G0115700, ORGLA04G0115800, ORGLA04G0116100, ORGLA04G0116300, ORGLA04G0116800, ORGLA04G0116900, ORGLA04G0117600, ORGLA04G0117800, ORGLA04G0118000, ORGLA04G0118100, ORGLA04G0118200, ORGLA04G0118400, ORGLA04G0118500, ORGLA04G0118600, ORGLA04G0118700, ORGLA04G0118900,
ORGLA04G0119000, ORGLA04G0119100, ORGLA04G0119400, ORGLA04G0119500, ORGLA04G0119900, ORGLA04G0120200, ORGLA04G0120300, ORGLA04G0120400, ORGLA04G0120500, ORGLA04G0120800, ORGLA04G0121000, ORGLA04G0121200, ORGLA04G0121300, ORGLA04G0121400, ORGLA04G0121500, ORGLA04G0121700, ORGLA04G0121800, ORGLA04G0121900, ORGLA04G0122000, ORGLA04G0122200, ORGLA04G0122300, ORGLA04G0122400, ORGLA04G0122500, ORGLA04G0122600, ORGLA04G0122700,
ORGLA04G0122800, ORGLA04G0122900, ORGLA04G0123400, ORGLA04G0123500, ORGLA04G0123600, ORGLA04G0123800, ORGLA04G0123900, ORGLA04G0124100, ORGLA04G0124200, ORGLA04G0124500, ORGLA04G0124600, ORGLA04G0124700, ORGLA04G0124800, ORGLA04G0124900, ORGLA04G0125400, ORGLA04G0126000, ORGLA04G0126100, ORGLA04G0126300, ORGLA04G0126400, ORGLA04G0126500, ORGLA04G0126800, ORGLA04G0126900, ORGLA04G0127000, ORGLA04G0127200, ORGLA04G0127400,
ORGLA04G0127700, ORGLA04G0127800, ORGLA04G0127900, ORGLA04G0128000, ORGLA04G0128100, ORGLA04G0128200, ORGLA04G0128400, ORGLA04G0128500, ORGLA04G0128700, ORGLA04G0128800, ORGLA04G0129500, ORGLA04G0129600, ORGLA04G0129700, ORGLA04G0129800, ORGLA04G0129900, ORGLA04G0130000, ORGLA04G0130200, ORGLA04G0130300, ORGLA04G0130600, ORGLA04G0130700, ORGLA04G0130900, ORGLA04G0131000, ORGLA04G0131200, ORGLA04G0131300, ORGLA04G0131400,
ORGLA04G0131600, ORGLA04G0131700, ORGLA04G0131800, ORGLA04G0131900, ORGLA04G0132000, ORGLA04G0132100, ORGLA04G0132200, ORGLA04G0132300, ORGLA04G0132400, ORGLA04G0132500, ORGLA04G0132800, ORGLA04G0133000, ORGLA04G0133100, ORGLA04G0133200, ORGLA04G0133300, ORGLA04G0133400, ORGLA04G0133500, ORGLA04G0134000, ORGLA04G0134100, ORGLA04G0134400, ORGLA04G0134700, ORGLA04G0134800, ORGLA04G0135000, ORGLA04G0135200, ORGLA04G0135300,
ORGLA04G0135400, ORGLA04G0135600, ORGLA04G0135800, ORGLA04G0136100, ORGLA04G0136200, ORGLA04G0136300, ORGLA04G0136400, ORGLA04G0136500, ORGLA04G0136700, ORGLA04G0136900, ORGLA04G0137000, ORGLA04G0137200, ORGLA04G0137300, ORGLA04G0137600, ORGLA04G0137700, ORGLA04G0137900, ORGLA04G0138000, ORGLA04G0138100, ORGLA04G0138200, ORGLA04G0138300, ORGLA04G0138400, ORGLA04G0138700, ORGLA04G0138800, ORGLA04G0138900, ORGLA04G0139000,
ORGLA04G0139300, ORGLA04G0139500, ORGLA04G0139700, ORGLA04G0139800, ORGLA04G0139900, ORGLA04G0140000, ORGLA04G0140200, ORGLA04G0140300, ORGLA04G0140400, ORGLA04G0140700, ORGLA04G0140800, ORGLA04G0140900, ORGLA04G0141000, ORGLA04G0141300, ORGLA04G0141800, ORGLA04G0141900, ORGLA04G0142000, ORGLA04G0142100, ORGLA04G0142200, ORGLA04G0142400, ORGLA04G0142700, ORGLA04G0143100, ORGLA04G0143200, ORGLA04G0143400, ORGLA04G0143800

Regulon: ORGLA01G0069400 targets
